1D-myo-inositol hexakisphosphate biosynthesis II (mammalian) in Saccharina japonica
Subsystem of 16bestgem Saccharina japonica, a genome-scale metabolic model of Saccharina japonica. It holds 5 reactions and 14 genes.

1. inositol-1,4,5-trisphosphate 3-kinase (2.7.1.127-RXN)
   D-myo-inositol (1,4,5)-trisphosphate + ATP -> H+ + D-myo-inositol (1,3,4,5)-tetrakisphosphate + ADP  (cytosol)
   Genes: (SJ22245) or (SJ22244)

2. inositol-polyphosphate 5-phosphatase (RXN-8730)
   D-myo-inositol (1,3,4,5)-tetrakisphosphate + H2O -> D-myo-inositol (1,3,4)-trisphosphate + phosphate  (cytosol)
   Genes: (SJ20267) or (SJ15244) or (SJ20267 and SJ12333) or (SJ05163) or (SJ11565) or (SJ15143) or (SJ03588)

3. ATP:1D-myo-inositol-1,3,4-trisphosphate 6-phosphotransferase (2.7.1.133-RXN)
   D-myo-inositol (1,3,4)-trisphosphate + ATP -> H+ + D-myo-inositol (1,3,4,6)-tetrakisphosphate + ADP  (cytosol)
   Genes: (SJ15244) or (SJ22347) or (SJ10517) or (SJ17680)

4. ATP:1D-myo-inositol-1,3,4,6-tetrakisphosphate 5-phosphotransferase (2.7.1.140-RXN)
   D-myo-inositol (1,3,4,6)-tetrakisphosphate + ATP -> H+ + D-myo-inositol 1,3,4,5,6-pentakisphosphate + ADP  (cytosol)
   Genes: SJ22245

5. ATP:1D-myo-inositol 1,3,4,5,6-pentakisphosphate 2-phosphotransferase (RXN-7163)
   ATP + D-myo-inositol 1,3,4,5,6-pentakisphosphate -> ADP + phytate + H+  (cytosol)
   Genes: (SJ14733) or (SJ21412)